Organism: Corchorus capsularis
Source: CcapsularisCyc enzyme list, placed on PMN pathways by enzyme name (computationally predicted pathway/genome database)

Steps:
1. S-methyl-5'-thioadenosine + H2O => 5-(methylsulfanyl)-D-ribose + adenine (EC 3.2.2.9, 3.2.2.16)
   enzyme: 5'-methylthioadenosine nucleosidase, encoded by CCACVL1_16718
2. ATP + 5-(methylsulfanyl)-D-ribose => H+ + ADP + S-methyl-5-thio-α-D-ribose 1-phosphate (EC 2.7.1.100)
   enzyme: MTR kinase, encoded by CCACVL1_17037

Genes (2): CCACVL1_16718, CCACVL1_17037

Pathway name: S-methyl-5'-thioadenosine degradation I

Identifier: PWY-6754
Pathway class: S-methyl-5'-thioadenosine Degradation
Part of: L-methionine salvage cycle I (bacteria and plants); L-methionine salvage cycle II (plants)
Linked pathways: S-methyl-5'-thioadenosine -> spermine biosynthesis -> spermidine biosynthesis I
Evidence in the reference record: experimental
References: PMID 15557090

Summary (from the reference record of this pathway):
General Background S-methyl-5'-thioadenosine (MTA) is a side product in the biosynthesis of several important compounds. An important case is polyamine synthesis, where L-methionine is consumed through the utilization of S-adenosyl-L-methionine (SAM) in a reaction that releases MTA (see the pathway superpathway of polyamine biosynthesis II). MTA is a strong inhibitor of polyamine biosynthesis and transmethylation reactions, and its concentration needs to be tightly regulated. Another example is found in the pathogen Pseudomonas aeruginosa, where MTA is a by product in the synthesis of the autoinducer compounds PAI-1 and PAI-2 (see autoinducer AI-1 biosynthesis). To ensure that the pathways that produce MTA as a byproduct are not blocked, the organism must remove this compound. The most common way of achieving it is through the methionine salvage pathway, in which MTA is recycled through a series of reactions back to AMP and L-methionine. While the methionine salvage pathway is widely conserved, its initial steps, converting MTA to S-methyl-5-thio-α-D-ribose 1-phosphate, differ among microorganisms and plants (such as the bacteria Klebsiella pneumoniae [PMID 8694776] and Bacillus subtilis [PMID 12022921]), protozoans (such as Giardia intestinalis and Plasmodium falciparum [PMID 2854458]) and mammalian cells. The different routes employed by these organisms are described in the different pathways under S-methyl-5'-thioadenosine Degradation. About This Pathway This pathway is found mostly in bacteria and plants. In it MTA is degraded to S-methyl-5-thio-α-D-ribose 1-phosphate (MTRP) in two steps; MTA is initially cleaved to adenine and S-methyl-5-thio-D-ribose (MTR) by 5'-methylthioadenosine nucleosidase, followed by phosphorylation of MTR to MTRP by 5'-methylthioribose kinase.
